1-deoxy-D-xylulose 5-phosphate biosynthesis in Porphyromonas asaccharolytica DSM 20707

Class: Metabolic intermediate biosynthesis. Proteins placed by automatic annotation (unreviewed entries).

Sub-pathway: 1-deoxy-D-xylulose 5-phosphate from D-glyceraldehyde 3-phosphate and pyruvate
Step 1 of 1: 1-deoxy-D-xylulose-5-phosphate synthase (EC 2.2.1.7). Genes: dxs (Poras_0679, F4KJQ2)
  D-glyceraldehyde 3-phosphate + pyruvate + H(+) = 1-deoxy-D-xylulose 5-phosphate + CO2 [RHEA:12605]
